Polypeptide chain elongation in Thalassoglobus neptunius

Class: Protein biosynthesis. Proteins placed by automatic annotation (unreviewed entries).

Other members. Genes: efp (KOR42_17730, A0A5C5X6W9)
